Organism: Iningainema tapete BLCC-T55. Proteins placed by automatic annotation (unreviewed entries).

Sub-pathway: glutathione from L-cysteine and L-glutamate
Step 2 of 2: glutathione synthase (EC 6.3.2.3). Genes: gshB (ICL16_43460, A0A8J7BZY6)
  gamma-L-glutamyl-L-cysteine + glycine + ATP = glutathione + ADP + phosphate + H(+) [RHEA:13557]

Pathway: glutathione biosynthesis (sulfur metabolism) in Iningainema tapete BLCC-T55.
